EMBL GEMs Natronincola peptidivorans DSM 18979: Butanoate metabolism
Organism: Natronincola peptidivorans DSM 18979
4 reactions and 4 genes.
The model file names no subsystems; reactions are grouped by the subsystem or pathway that their identifiers have in BiGG, VMH, KEGG or MetaCyc, so a group may be only a fragment of its pathway.

- NAD+ + R R 2 3 Butanediol <-> H+ + NADH + R Acetoin in the cytosol. R R  butanediol dehydrogenase (EC 1.1.1.4), encoded by WP_090442214.1.
- ATP + Butyrate (n-C4:0) -> ADP + Butanoyl phosphate in the cytosol. Butyrate kinase (EC 2.7.2.7), encoded by WP_090441594.1 or WP_090441601.1.
- Butanoyl-CoA + Phosphate <-> CoA + Butanoyl phosphate in the cytosol. Phosphate butyryltransferase (EC 2.3.1.19), encoded by WP_090441598.1.
- CO2 + H2O <-> H+ + Bicarbonate in the cytosol. HCO3 equilibration reaction (EC 4.2.1.1), spontaneous (no gene).